A KEGG organism pathway
Organism: Actinosynnema mirum (Prokaryotes > Bacteria > Actinomycetota > Actinosynnema)
Derived from the reference map by orthology, which does not show that the pathway is active here.

Reaction sequence 1:
Step 1: 3-Phospho-D-glycerate => 3-Phosphonooxypyruvate. 3-Phospho-D-glycerate + NAD+ <=> 3-Phosphonooxypyruvate + NADH + H+ (R01513, EC 1.1.1.95). Catalysed by D-3-phosphoglycerate dehydrogenase / 2-oxoglutarate reductase: Amir_4166, Amir_6017.
Step 2: 3-Phosphonooxypyruvate => O-Phospho-L-serine. O-Phospho-L-serine + 2-Oxoglutarate <=> 3-Phosphonooxypyruvate + L-Glutamate (R04173, EC 2.6.1.52). Catalysed by phosphoserine aminotransferase: Amir_0514.
Step 3: O-Phospho-L-serine => L-Serine. O-Phospho-L-serine + H2O <=> L-Serine + Orthophosphate (R00582, EC 3.1.3.3). Catalysed by phosphoserine phosphatase: Amir_0990.

Reaction sequence 2:
Step 1: 5-Amino-6-(1-D-ribitylamino)uracil => 5-Amino-5-(4-hydroxybenzyl)-6-(D-ribitylimino)-5,6-dihydrouracil. 5-Amino-6-(1-D-ribitylamino)uracil + L-Tyrosine + S-Adenosyl-L-methionine <=> 5-Amino-5-(4-hydroxybenzyl)-6-(D-ribitylimino)-5,6-dihydrouracil + Iminoglycine + L-Methionine + 5'-Deoxyadenosine (R12161, EC 2.5.1.147). Catalysed by FO synthase: Amir_6472.
Step 2: 5-Amino-5-(4-hydroxybenzyl)-6-(D-ribitylimino)-5,6-dihydrouracil => 7,8-Didemethyl-8-hydroxy-5-deazariboflavin. 5-Amino-5-(4-hydroxybenzyl)-6-(D-ribitylimino)-5,6-dihydrouracil + S-Adenosyl-L-methionine <=> 7,8-Didemethyl-8-hydroxy-5-deazariboflavin + Ammonia + L-Methionine + 5'-Deoxyadenosine (R12162, EC 4.3.1.32). Catalysed by FO synthase: Amir_6472.
Step 3: New starting compound: (2S)-2-Phospholactate => (2S)-Lactyl-2-diphospho-5'-guanosine. (2S)-2-Phospholactate + GTP <=> (2S)-Lactyl-2-diphospho-5'-guanosine + Diphosphate (R09397, EC 2.7.7.68). Catalysed by 2-phospho-L-lactate/phosphoenolpyruvate guanylyltransferase: Amir_6000.
Step 4: (2S)-Lactyl-2-diphospho-5'-guanosine + 7,8-Didemethyl-8-hydroxy-5-deazariboflavin => Coenzyme F420-0. 7,8-Didemethyl-8-hydroxy-5-deazariboflavin + (2S)-Lactyl-2-diphospho-5'-guanosine <=> Coenzyme F420-0 + GMP (R09398, EC 2.7.8.28). Catalysed by LPPG:FO 2-phospho-L-lactate transferase: Amir_6333.
Step 5: Coenzyme F420-0 => Coenzyme F420-1. Coenzyme F420-0 + GTP + L-Glutamate <=> Coenzyme F420-1 + GDP + Orthophosphate (R09399, EC 6.3.2.31). Catalysed by dehydro coenzyme F420 reductase / coenzyme F420-0:L-glutamate ligase / coenzyme F420-1:gamma-L-glutamate ligase: Amir_6334.
Step 6: Coenzyme F420-1 => Coenzyme F420. Coenzyme F420-1 + GTP + L-Glutamate <=> Coenzyme F420 + GDP + Orthophosphate (R09400, EC 6.3.2.34). Catalysed by dehydro coenzyme F420 reductase / coenzyme F420-0:L-glutamate ligase / coenzyme F420-1:gamma-L-glutamate ligase: Amir_6334.

Reaction sequence 3 (genes listed for only part of it):
Step 1: D-Ribulose 5-phosphate + Formaldehyde => D-arabino-Hex-3-ulose 6-phosphate. Reaction R05338. No gene is listed for this step.
Step 2: D-arabino-Hex-3-ulose 6-phosphate => D-Fructose 6-phosphate. Reaction R05339. No gene is listed for this step.
Step 3: D-Fructose 6-phosphate => D-Fructose 1,6-bisphosphate. ATP + D-Fructose 6-phosphate <=> ADP + D-Fructose 1,6-bisphosphate (R00756, EC 2.7.1.11). Catalysed by ATP-dependent phosphofructokinase / diphosphate-dependent phosphofructokinase: Amir_1394.
Step 4: D-Fructose 1,6-bisphosphate <=> D-Glyceraldehyde 3-phosphate. D-Fructose 1,6-bisphosphate <=> Glycerone phosphate + D-Glyceraldehyde 3-phosphate (R01068, EC 4.1.2.13). Catalysed by fructose-bisphosphate aldolase, class II: Amir_6917.

Further reactions:
- Glycine => L-Serine. 5,10-Methylenetetrahydrofolate + Glycine + H2O <=> Tetrahydrofolate + L-Serine (R00945, EC 2.1.2.1). Catalysed by glycine hydroxymethyltransferase: Amir_5659.
- 2-Phospho-D-glycerate <=> Phosphoenolpyruvate. 2-Phospho-D-glycerate <=> Phosphoenolpyruvate + H2O (R00658, EC 4.2.1.11). Catalysed by enolase 1/2/3: Amir_0671, Amir_2739.
- Oxaloacetate => (S)-Malate. (S)-Malate + NAD+ <=> Oxaloacetate + NADH + H+ (R00342, EC 1.1.1.37). Catalysed by malate dehydrogenase: Amir_6492.
- 5,10-Methylenetetrahydromethanopterin => 5-Methyl-5,6,7,8-tetrahydromethanopterin. 5,10-Methylenetetrahydromethanopterin + Reduced coenzyme F420 <=> 5-Methyl-5,6,7,8-tetrahydromethanopterin + Coenzyme F420 (R04464, EC 1.5.98.2). Catalysed by 5,10-methylenetetrahydromethanopterin reductase: Amir_2778.
- Acetate <=> Acetyl phosphate. ATP + Acetate <=> ADP + Acetyl phosphate (R00315, EC 2.7.2.1). Catalysed by acetate kinase: Amir_1919, Amir_3369.
- Acetate <=> Acetyl-CoA. ATP + Acetate + CoA <=> AMP + Diphosphate + Acetyl-CoA (R00235, EC 6.2.1.1). Catalysed by acetyl-CoA synthetase: Amir_0262, Amir_2275.
- (2R)-O-Phospho-3-sulfolactate => (2R)-3-Sulfolactate. (2R)-O-Phospho-3-sulfolactate + H2O <=> (2R)-3-Sulfolactate + Orthophosphate (R05789, EC 3.1.3.71). Catalysed by 2-phosphosulfolactate phosphatase: Amir_1144.
- (2R)-3-Sulfolactate => 3-Sulfopyruvate. (2R)-3-Sulfolactate + NAD+ <=> 3-Sulfopyruvate + NADH + H+ (R07136, EC 1.1.1.37). Catalysed by malate dehydrogenase: Amir_6492.
- D-Fructose 1,6-bisphosphate => D-Fructose 6-phosphate. D-Fructose 1,6-bisphosphate + H2O <=> D-Fructose 6-phosphate + Orthophosphate (R00762, EC 3.1.3.11). Catalysed by fructose-1,6-bisphosphatase II: Amir_0724.
- L-Serine => 5,10-Methylenetetrahydromethanopterin. L-Serine + 5,6,7,8-Tetrahydromethanopterin <=> 5,10-Methylenetetrahydromethanopterin + Glycine + H2O (R09099, EC 2.1.2.1). Catalysed by glycine hydroxymethyltransferase: Amir_5659.
- 2-Phospho-D-glycerate <=> 3-Phospho-D-glycerate (R01518, EC 5.4.2.11). Catalysed by 2,3-bisphosphoglycerate-dependent phosphoglycerate mutase: Amir_6753.
- Phosphoenolpyruvate => Enolpyruvoyl-2-diphospho-5'-guanosine. Phosphoenolpyruvate + GTP <=> Enolpyruvoyl-2-diphospho-5'-guanosine + Diphosphate (R12646, EC 2.7.7.105). Catalysed by 2-phospho-L-lactate/phosphoenolpyruvate guanylyltransferase: Amir_6000.
- Enolpyruvoyl-2-diphospho-5'-guanosine + 7,8-Didemethyl-8-hydroxy-5-deazariboflavin => Dehydro coenzyme F420-0. Enolpyruvoyl-2-diphospho-5'-guanosine + 7,8-Didemethyl-8-hydroxy-5-deazariboflavin <=> GMP + Dehydro coenzyme F420-0 (R12648, EC 2.7.8.28). Catalysed by LPPG:FO 2-phospho-L-lactate transferase: Amir_6333.
- Dehydro coenzyme F420-0 => Coenzyme F420-0. Coenzyme F420-0 + FMN <=> Dehydro coenzyme F420-0 + Reduced FMN (R12720, EC 1.3.8.17). Catalysed by dehydro coenzyme F420 reductase / coenzyme F420-0:L-glutamate ligase / coenzyme F420-1:gamma-L-glutamate ligase: Amir_6334.
- Pyruvate => Phosphoenolpyruvate. ATP + Pyruvate + H2O <=> AMP + Phosphoenolpyruvate + Orthophosphate (R00199, EC 2.7.9.2). Catalysed by pyruvate, water dikinase: Amir_4123.

Compounds on the reference map, across all species:
CO2; Pyruvate; Acetyl-CoA; Acetate; Oxaloacetate; Glycine; Glyoxylate; Formate; L-Serine; Formaldehyde; Phosphoenolpyruvate; L-Tyrosine; D-Fructose 6-phosphate; Tetrahydrofolate; Glycerone phosphate; D-Glyceraldehyde 3-phosphate; Methanol; 5,10-Methylenetetrahydrofolate; (S)-Malate; Hydroxypyruvate; Glycerone; 3-Phospho-D-glycerate; D-Ribulose 5-phosphate; Methylamine; Acetyl phosphate; D-Xylulose 5-phosphate; CO; D-Glycerate; 2-Oxoadipate; D-Fructose 1,6-bisphosphate; Tyramine; Dimethylamine; Trimethylamine; Sulfoacetaldehyde; 2-Phospho-D-glycerate; Methanofuran; Coenzyme F420; Formylmethanofuran; O-Phospho-L-serine; S-Formylglutathione; N-Methyl-L-glutamate; Reduced coenzyme F420; Trimethylamine N-oxide; 5,6,7,8-Tetrahydromethanopterin; 5-Formyl-5,6,7,8-tetrahydromethanopterin; Methane; 3-Phosphonooxypyruvate; Coenzyme M; 2-(Methylthio)ethanesulfonate; 5,10-Methenyltetrahydromethanopterin; L-Malyl-CoA; 5,10-Methylenetetrahydromethanopterin; 5-Methyl-5,6,7,8-tetrahydromethanopterin; Coenzyme B; 5-Amino-6-(1-D-ribitylamino)uracil; Coenzyme M 7-mercaptoheptanoylthreonine-phosphate heterodisulfide; 3-Sulfopyruvate; D-arabino-Hex-3-ulose 6-phosphate; (2R)-O-Phospho-3-sulfolactate; (2R)-3-Sulfolactate; S-(Hydroxymethyl)glutathione; (R)-(Homo)2-citrate; 2-Oxopimelate; 2-Oxosuberate; 7-Oxoheptanoic acid; 7-Mercaptoheptanoic acid; 7-Mercaptoheptanoylthreonine; (-)-threo-Iso(homo)2-citrate; (R)-(Homo)3-citrate; (-)-threo-Iso(homo)3-citrate; 5-Methyl-H4SPT; Tetrahydrosarcinapterin; Coenzyme F420-3; Coenzyme F420-1; Coenzyme F420-0; 7,8-Didemethyl-8-hydroxy-5-deazariboflavin; (2S)-Lactyl-2-diphospho-5'-guanosine; (2S)-2-Phospholactate; cis-(Homo)2-aconitate; cis-(Homo)3-aconitate; gamma-Glutamyltyramine; (5-Formylfuran-3-yl)methyl phosphate; [5-(Aminomethyl)furan-3-yl]methyl phosphate; [5-(Aminomethyl)furan-3-yl]methyl diphosphate; (4-{4-[2-(gamma-L-Glutamylamino)ethyl]phenoxymethyl}furan-2-yl)methanamine; 5-Amino-5-(4-hydroxybenzyl)-6-(D-ribitylimino)-5,6-dihydrouracil; Dehydro coenzyme F420-0; Enolpyruvoyl-2-diphospho-5'-guanosine

This pathway is Methane metabolism - Actinosynnema mirum.
KEGG pathway ami00680
Class: Metabolism > Energy metabolism

Methane is metabolized principally by methanotrophs and methanogens in the global carbon cycle. Methanotrophs consume methane as the only source of carbon, while methanogens produce methane as a metabolic byproduct. Methylotrophs, which are microorganisms that can obtain energy for growth by oxidizing one-carbon compounds, such as methanol and methane, are situated between methanotrophs and methanogens. Methanogens can obtain energy for growth by converting a limited number of substrates to methane under anaerobic conditions. Three types of methanogenic pathways are known: CO2 to methane, methanol to methane, and acetate to methane. Methanogens use 2-mercaptoethanesulfonate (CoM; coenzyme M) as the terminal methyl carrier in methanogenesis and have four enzymes for CoM biosynthesis. Coenzyme B-Coenzyme M heterodisulfide reductase (Hdr), requiring for the final reaction steps of methanogenic pathway, is divided into two types: cytoplasmic HdrABC in most methanogens and membrane-bound HdrED in Methanosarcina species. In methanotrophs and methyltrophs methane is oxidized to form formaldehyde, which is at the diverging point for further oxidation to CO2 for energy source and assimilation for biosynthesis. There are three pathways that convert formaldehyde to C2 or C3 compounds: serine pathway, ribulose monophosphate pathway, and xylulose monophosphate pathway. The first two pathways are found in prokaryotes and the third is found in yeast. As a special case of methylotrophs, various amines can be used as carbon sources in trimethylamine metabolism.

Modules complete in this genome:
- Serine biosynthesis, glycerate-3P => serine (M00020)

Related pathways:
- Glycolysis / Gluconeogenesis; Pentose phosphate pathway; Glycine, serine and threonine metabolism; Lysine biosynthesis; Glyoxylate and dicarboxylate metabolism; Other carbon fixation pathways; Riboflavin metabolism; Folate biosynthesis; Nitrogen metabolism; Sulfur metabolism
